A KEGG organism pathway
Organism: Fusarium musae (Eukaryotes > Fungi > Ascomycetes > Sordariomycetes)
The steps and any description are KEGG's general ones. This genome's genes are matched to them by orthology.

Genes
UBA1 (J7337_004491): E1 ubiquitin-activating protein [K03178; EC 6.2.1.45]
J7337_009587: hypothetical protein [K10684; EC 6.2.1.45]
J7337_006699: hypothetical protein [K10685; EC 6.2.1.45]
J7337_001175: hypothetical protein [K10686; EC 6.2.1.64]
UBC2 (J7337_004701): Ubiquitin-conjugating enzyme E2 2 [K10573; EC 2.3.2.23]
J7337_000393: hypothetical protein [K06688; EC 2.3.2.23]
UBC1 (J7337_009876): Ubiquitin-conjugating enzyme E2 1 [K06689; EC 2.3.2.23]
J7337_004189: hypothetical protein [K10575; EC 2.3.2.23]
UBC7 (J7337_006648): Ubiquitin-conjugating enzyme E2 7 [K04555; EC 2.3.2.23]
UBC8 (J7337_003809): Ubiquitin-conjugating enzyme E2 8 [K10576; EC 2.3.2.23]
HUS5 (J7337_005566): SUMO conjugating enzyme Hus5 [K10577]
J7337_003153: hypothetical protein [K10578; EC 2.3.2.23]
J7337_008204: hypothetical protein [K04554; EC 2.3.2.23]
J7337_010513: hypothetical protein [K04649; EC 2.3.2.23]
UBC12 (J7337_005751): NEDD8-conjugating protein ubc12 [K10579; EC 2.3.2.34]
UBC13 (J7337_008586): Ubiquitin-conjugating enzyme 13 [K10580; EC 2.3.2.23]
J7337_006836: hypothetical protein [K02207; EC 2.3.2.23]
J7337_002640: hypothetical protein [K10688; EC 2.3.2.23, 2.3.2.25]
J7337_000685: hypothetical protein [K10585; EC 2.3.2.23]
J7337_008435: hypothetical protein [K10589; EC 2.3.2.26]
J7337_003876: hypothetical protein [K10590; EC 2.3.2.26]
RSP5 (J7337_005850): NEDD4 E3 ubiquitin-protein ligase [K10591; EC 2.3.2.26]
J7337_001406: hypothetical protein [K10592; EC 2.3.2.26]
J7337_000315: hypothetical protein [K10597; EC 2.3.2.27]
J7337_004505: hypothetical protein [K09561; EC 2.3.2.27]
CYP8 (J7337_009747): Peptidyl-prolyl cis-trans isomerase cyp8 [K10598; EC 5.2.1.8]
J7337_005399: hypothetical protein [K10599; EC 2.3.2.27]
J7337_000314: hypothetical protein [K03175; EC 2.3.2.27]
J7337_005214: hypothetical protein [K04706; EC 2.3.2.-]
J7337_010624: hypothetical protein [K10601; EC 2.3.2.27]
RBX1 (J7337_005231): RING-box protein 1 [K03868; EC 2.3.2.32]
J7337_004175: hypothetical protein [K03347]
SCON3 (J7337_002685): E3 ubiquitin ligase complex SCF subunit scon-3 [K03094]
J7337_002271: hypothetical protein [K03362]
J7337_006120: hypothetical protein [K03362]
J7337_007262: hypothetical protein [K03361]
J7337_009694: hypothetical protein [K03361]
SCON2 (J7337_002227): E3 ubiquitin ligase complex SCF subunit scon-2 [K10259]
J7337_010441: hypothetical protein [K03360]
J7337_001241: hypothetical protein [K03872]
J7337_001180: hypothetical protein [K03869]
J7337_009625: hypothetical protein [K10609]
J7337_004563: hypothetical protein [K10610]
J7337_005637: hypothetical protein [K10570]
J7337_000838: hypothetical protein [K03349]
J7337_001433: hypothetical protein [K03363]
J7337_010648: hypothetical protein [K03364]
J7337_006743: hypothetical protein [K03348]
J7337_009654: hypothetical protein [K03350]
J7337_009710: hypothetical protein [K03351]
J7337_008829: hypothetical protein [K03352]
J7337_006760: hypothetical protein [K03353]
J7337_002548: hypothetical protein [K03355]
J7337_009887: hypothetical protein [K03357]

Name of this pathway: Ubiquitin mediated proteolysis - Fusarium musae
KEGG pathway fmu04120
Class: Genetic Information Processing > Folding, sorting and degradation
